Organism: Photobacterium galatheae. Proteins placed by automatic annotation (unreviewed entries).

Sub-pathway: L-valine from pyruvate
Step 1 of 4: acetolactate synthase (EC 2.2.1.6). Genes: EA58_05985 (A0A066RQ43), EA58_08275 (A0A066RS99), ilvH (EA58_05980, A0A066RYL4)
  2 pyruvate + H(+) = (2S)-2-acetolactate + CO2 [RHEA:25249]
Step 2 of 4: ketol-acid reductoisomerase (NADP(+)) (EC 1.1.1.86); ketol-acid reductoisomerase [NAD(P)(+)] (EC 1.1.1.383). Genes: ilvC (EA58_06830, A0A066RXJ7)
  (2R)-2,3-dihydroxy-3-methylbutanoate + NADP(+) = (2S)-2-acetolactate + NADPH + H(+) [RHEA:22068]
  (2R,3R)-2,3-dihydroxy-3-methylpentanoate + NADP(+) = (S)-2-ethyl-2-hydroxy-3-oxobutanoate + NADPH + H(+) [RHEA:13493]
Step 3 of 4: dihydroxy-acid dehydratase (EC 4.2.1.9). Genes: ilvD (EA58_08290, A0A066RNR2)
  (2R,3R)-2,3-dihydroxy-3-methylpentanoate = (S)-3-methyl-2-oxopentanoate + H2O [RHEA:27694]
  (2R)-2,3-dihydroxy-3-methylbutanoate = 3-methyl-2-oxobutanoate + H2O [RHEA:24809]
Step 4 of 4: branched-chain-amino-acid transaminase (EC 2.6.1.42). Genes: ilvE (EA58_08285, A0A066RX72)
  L-leucine + 2-oxoglutarate = 4-methyl-2-oxopentanoate + L-glutamate [RHEA:18321]
  L-valine + 2-oxoglutarate = 3-methyl-2-oxobutanoate + L-glutamate [RHEA:24813]
  L-isoleucine + 2-oxoglutarate = (S)-3-methyl-2-oxopentanoate + L-glutamate [RHEA:24801]

Pathway: L-valine biosynthesis (amino-acid biosynthesis) in Photobacterium galatheae.
